Organism: Flavobacterium segetis. Proteins placed by automatic annotation (unreviewed entries).

Sub-pathway: L-tryptophan from chorismate
Step 2 of 5: anthranilate phosphoribosyltransferase (EC 2.4.2.18). Genes: trpD (SAMN05444396_10166, A0A1M5DZF8)
  N-(5-phospho-beta-D-ribosyl)anthranilate + diphosphate = 5-phospho-alpha-D-ribose 1-diphosphate + anthranilate [RHEA:11768]
Step 3 of 5: phosphoribosylanthranilate isomerase (EC 5.3.1.24). Genes: trpF (SAMN05444396_10168, A0A1M5DZJ4)
  N-(5-phospho-beta-D-ribosyl)anthranilate = 1-(2-carboxyphenylamino)-1-deoxy-D-ribulose 5-phosphate [RHEA:21540]
Step 4 of 5: indole-3-glycerol-phosphate synthase (EC 4.1.1.48). Genes: trpC (SAMN05444396_10167, A0A1M5DZD4)
  1-(2-carboxyphenylamino)-1-deoxy-D-ribulose 5-phosphate + H(+) = (1S,2R)-1-C-(indol-3-yl)glycerol 3-phosphate + CO2 + H2O [RHEA:23476]
Step 5 of 5: tryptophan synthase (EC 4.2.1.20). Genes: trpB (SAMN05444396_10169, A0A1M5DZK2), trpA (SAMN05444396_10171, A0A1M5DZM0)
  (1S,2R)-1-C-(indol-3-yl)glycerol 3-phosphate + L-serine = D-glyceraldehyde 3-phosphate + L-tryptophan + H2O [RHEA:10532]

Pathway: L-tryptophan biosynthesis (amino-acid biosynthesis) in Flavobacterium segetis.
